o-diquinones biosynthesis

Organism: Olea europaea var. sylvestris
Source: Oeuropaea_sylvestrisCyc enzyme list, placed on PMN pathways by enzyme name (computationally predicted pathway/genome database)

Identifier: PWY-6752
Synonyms: biosynthesis of o-diquinones; fruit browning
Pathway class: Aromatic Compound Biosynthesis
Expected taxonomic range: Embryophyta
Expected taxonomic range: Embryophyta
References: PMID 20039636, 7948897, 15826049, 7678763, 8098228

Summary (from the reference record of this pathway):
One of the reasons for fruit browning is the catalytic oxidation of phenolic substrates by polyphenoloxidase (PPO). Polyphenol oxidases catalyze two distinct reactions: the hydroxylation of monophenols to o-diphenols (EC 1.14.18.1), and the dehydrogenation of o-dihydroxyphenols to o-quinones (EC 1.10.3.1). The products of the latter reaction are strong electrophiles that autoxidize, forming melanin, and are also capable of covalently modifying and crosslinking a variety of cellular nucleophiles. The formation of quinone adducts, usually brown or black, is the primary effect of PPO on fruit browning [PMID 7678763]. Some PPO endogenous substrates that have been identified in the pericarp tissues include flavan-3-ols and their dimers in lychee and longan, proanthocyanidins, (+)-catechin, and phlorizin in apple, dopamine in banana, and (-)-epicatechin and proanthocyanidin A2 in rambutan [PMID 20722899]. This pathway shows the biosynthesis of a typical o-diquinone, 1,2-benzoquinone, by the action of catechol oxidases in potato tubers [PMID 7678763] and fruits of tomato plants [PMID 8098228]. In tomato the PPOs belong to a gene family of seven members. They fall into three structural classes and all are located on chromosome 8. The PPOs encode copper-binding sites typical of bacterial and fungal PPOs [PMID 8098228]. Understanding this pathway is crucial to finding ways of delaying or preventing browning, as pericarp browning of fruits has serious commercial implications for storage and transport

Reactions in order:
1. 2 catechol + dioxygen => 2 H2O + 2 1,2-benzoquinone (EC 1.10.3.1; CATECHOL-OXIDASE-RXN)
   enzyme: catechol oxidase, encoded by Oeu004699.1, Oeu023166.1, Oeu058422.1, Oeu058424.1, Oeu058425.1, Oeu005714.1, Oeu005716.1, Oeu005717.1, Oeu058419.1, Oeu020008.1, Oeu020007.1, Oeu058420.1, Oeu058421.1, Oeu001300.1, Oeu009241.1, Oeu009242.1, Oeu009245.1, Oeu009882.1

Genes (18): Oeu004699.1, Oeu023166.1, Oeu058422.1, Oeu058424.1, Oeu058425.1, Oeu005714.1, Oeu005716.1, Oeu005717.1, Oeu058419.1, Oeu020008.1, Oeu020007.1, Oeu058420.1, Oeu058421.1, Oeu001300.1, Oeu009241.1, Oeu009242.1, Oeu009245.1, Oeu009882.1
